L-proline degradation into L-glutamate in Tritonibacter multivorans

Class: Amino-acid degradation. Proteins placed by automatic annotation (unreviewed entries).

Sub-pathway: L-glutamate from L-proline
Step 2 of 2: L-glutamate gamma-semialdehyde dehydrogenase (EC 1.2.1.88); proline dehydrogenase (EC 1.5.5.2). Genes: putA (TRM7557_01094, A0A0P1G524)
  L-glutamate 5-semialdehyde + NAD(+) + H2O = L-glutamate + NADH + 2 H(+) [RHEA:30235]
  L-proline + a quinone = (S)-1-pyrroline-5-carboxylate + a quinol + H(+) [RHEA:23784]
